L-threonine biosynthesis in Gossypium aridum

Class: Amino-acid biosynthesis. Proteins placed by automatic annotation (unreviewed entries).

Sub-pathway: L-threonine from L-aspartate
Step 1 of 5: aspartate kinase (EC 2.7.2.4); homoserine dehydrogenase (EC 1.1.1.3). Genes: Goari_012701 (A0A7J8X2L3)
  L-aspartate + ATP = 4-phospho-L-aspartate + ADP [RHEA:23776]
  L-homoserine + NADP(+) = L-aspartate 4-semialdehyde + NADPH + H(+) [RHEA:15761]
Step 4 of 5: homoserine kinase (EC 2.7.1.39). Genes: Goari_024536 (A0A7J8X6D5)
  L-homoserine + ATP = O-phospho-L-homoserine + ADP + H(+) [RHEA:13985]
Step 5 of 5: threonine synthase (EC 4.2.3.1). Genes: Goari_002258 (A0A7J8Y7X5)
  O-phospho-L-homoserine + H2O = L-threonine + phosphate [RHEA:10840]
